A KEGG organism pathway
Organism: Allostella vacuolata (Prokaryotes > Bacteria > Alphaproteobacteria > Allostella)
Genes are placed on KEGG's reference pathway by orthology. The organism may not use every step.

[Genes]
- rppH (STVA_06400): RNA pyrophosphohydrolase [K08311; EC 3.6.1.-]
- STVA_13820: hypothetical protein [K08300; EC 3.1.26.12]
- eno_2 (STVA_29210): enolase [K01689; EC 4.2.1.11]
- eno_1 (STVA_05410): enolase [K01689; EC 4.2.1.11]
- pnp (STVA_03340): polyribonucleotide nucleotidyltransferase [K00962; EC 2.7.7.8]
- STVA_07370: DEAD/DEAH box helicase [K11927; EC 5.6.2.7]
- rnr (STVA_19800): ribonuclease R [K12573; EC 3.1.13.1]
- STVA_34920: DEAD/DEAH box helicase [K05592; EC 5.6.2.7]
- STVA_25940: ATP-dependent DNA helicase RecQ [K03654; EC 5.6.2.4]
- rho (STVA_53150): transcription termination factor Rho [K03628]
- STVA_28590: MBL fold hydrolase [K12574; EC 3.1.-.-]
- dnaK (STVA_03250): chaperone protein DnaK [K04043]
- groL1_1 (STVA_05640): 60 kDa chaperonin 1 [K04077; EC 5.6.1.7]
- groL1_2 (STVA_44040): 60 kDa chaperonin 1 [K04077; EC 5.6.1.7]
- STVA_29410: hypothetical protein [K03666]
- ppk (STVA_17600): polyphosphate kinase [K00937; EC 2.7.4.1]
- STVA_47170: polyphosphate kinase 2 [K22468; EC 2.7.4.34]
- STVA_05360: poly(A) polymerase/tRNA-nucleotidyltransferase [K00970; EC 2.7.7.19]

Name of this pathway: RNA degradation - Allostella vacuolata
KEGG pathway svc03018
Class: Genetic Information Processing > Folding, sorting and degradation
